Organism: Arabidopsis thaliana

Receptors in cell-cell communication lists:
ANX1 (Receptor-like protein kinase ANXUR1): listed by PlantPhoneDB; from orthologs
ANX2 (Receptor-like protein kinase ANXUR2): listed by PlantPhoneDB; from orthologs
AT2G21480: listed by PlantPhoneDB; from orthologs
AT2G23200: listed by PlantPhoneDB; from orthologs
AT2G39360: listed by PlantPhoneDB; from orthologs
AT4G39110: listed by PlantPhoneDB; from orthologs
AT5G24010: listed by PlantPhoneDB; from orthologs
AT5G38990: listed by PlantPhoneDB; from orthologs
AT5G39000: listed by PlantPhoneDB; from orthologs
AT5G39020: listed by PlantPhoneDB; from orthologs
AT5G39030: listed by PlantPhoneDB; from orthologs
AT5G61350: listed by PlantPhoneDB; from orthologs
FER (Receptor-like protein kinase FERONIA): listed by PlantPhoneDB; from orthologs
HERK1 (Receptor-like protein kinase HERK 1): listed by PlantPhoneDB; from orthologs
HERK2: listed by PlantPhoneDB; from orthologs
THE1 (Receptor-like protein kinase THESEUS 1): listed by PlantPhoneDB; from orthologs

Ligand: MPK2
Protein name: Mitogen-activated protein kinase 2